Organism: Amycolatopsis tolypomycina. Proteins placed by automatic annotation (unreviewed entries).

Sub-pathway: 7,8-dihydroneopterin triphosphate from GTP
Step 1 of 1: GTP cyclohydrolase I (EC 3.5.4.16). Genes: folE (SAMN04489727_5586, A0A1H4WEP8), folE (SAMN04489727_9320, A0A1H5DEL2)
  GTP + H2O = 7,8-dihydroneopterin 3'-triphosphate + formate + H(+) [RHEA:17473]

Pathway: 7,8-dihydroneopterin triphosphate biosynthesis (cofactor biosynthesis) in Amycolatopsis tolypomycina.
